1 > 2 > 1 > 3 > 5 > 2
Solanum tuberosum, MapMan bin assignment (Mercator4 v7, UniTato)

Identifier: 1.2.1.3.5.2
Parent bin: Photosynthesis > calvin cycle > ribulose-1,5-bisphosphat carboxylase/oxygenase (RuBisCo) activity > RuBisCo regulation > RuBisCo inhibitor dephosphorylation

Genes assigned to this bin (1):
- Soltu.DM.03G025000
